MapMan bin: Phytohormone action > gibberellin > biosynthesis > ent-kaurene oxidase
Species: Chenopodium quinoa
Database: MapMan bin assignment (PLAZA 5.0)
Identifier: 11.6.1.3
Parent bin: Phytohormone action > gibberellin > biosynthesis

Genes assigned to this bin (6):
AUR62023338, AUR62037993, AUR62043382, LOC110692430, LOC110702164, LOC110711090
